# Saccharomyces cerevisiae YJM1341

Carbohydrate-active enzymes of this genome, by CAZy family (locus or protein name [GenBank protein]).
Taxonomy ID: 1294351
Lineage: cellular organisms; Eukaryota; Opisthokonta; Fungi; Dikarya; Ascomycota; saccharomyceta; Saccharomycotina; Saccharomycetes; Saccharomycetales; Saccharomycetaceae; Saccharomyces; Saccharomyces cerevisiae
Glycoside Hydrolases (GH) in 50 proteins; GlycosylTransferases (GT) in 66 proteins; Carbohydrate Esterases (CE) in 2 proteins; Auxiliary Activitys (AA) in 6 proteins; Carbohydrate-Binding Modules (CBM) in 15 proteins

GH5
  H799_YJM1341B00164 [AJQ11522.1]
  H799_YJM1341I00183 [AJR47026.1]
  H799_YJM1341O00357 (Spr1) [AJT97002.1]
  H799_YJM1341L05129 (Exg1) [AJV55314.1]
  H799_YJM1341D00492 (Exg2) [AJU95137.1]
GH13
  H799_YJM1341B00408 (Mal32) [AJQ11758.1]
  H799_YJM1341O00007 (Ima2) [AJT96688.1]
GH13+GH133
  H799_YJM1341P00440 (Gdb1) [AJW19289.1]
GH15
  H799_YJM1341I00077 (Sga1) [AJR46930.1]
GH16
  H799_YJM1341G00405 (Skn1) [AJS22957.1]
  H799_YJM1341G00457 (Crh1) [AJS23002.1]
GH17
  H799_YJM1341G00546 (Scw4) [AJS23084.1]
  H799_YJM1341G00549 (Bgl2) [AJS23087.1]
  H799_YJM1341G00233 (Scw11) [AJS22800.1]
  H799_YJM1341M00464 (Scw10) [AJS85302.1]
GH18
  H799_YJM1341D00584 (Cts2) [AJU95221.1]
GH18+CBM19
  H799_YJM1341L05116 (Cts1) [AJV55301.1]
GH31
  H799_YJM1341B00336 (Rot2) [AJQ11689.1]
GH32
  H799_YJM1341I00010 (Suc2) [AJR46867.1]
GH37
  H799_YJM1341B00109 (Nth2) [AJQ11473.1]
  H799_YJM1341D00238 (Nth1) [AJU94901.1]
GH38
  H799_YJM1341G00107 (Ams1) [AJS22688.1]
GH47
  H799_YJM1341H00266 (Mnl1) [AJV32247.1]
  H799_YJM1341L00120 (Mnl2) [AJV55120.1]
  H799_YJM1341J00343 (Mns1) [AJV41470.1]
GH63
  H799_YJM1341G00234 (Cwh41) [AJS22801.1]
GH65
  H799_YJM1341P00299 (Ath1) [AJW19159.1]
GH72
  H799_YJM1341M00367 (Gas3) [AJS85210.1]
  H799_YJM1341O00135 (Gas5) [AJT96803.1]
  H799_YJM1341O00031 (Gas4) [AJT96709.1]
GH72+CBM43
  H799_YJM1341M00466 (Gas1) [AJS85304.1]
  H799_YJM1341L05174 (Gas2) [AJV55349.1]
GH76
  H799_YJM1341K00177 (Dcw1) [AJS46026.1]
  H799_YJM1341M00391 (Dfg5) [AJS85234.1]
GH81
  H799_YJM1341N00397 (Dse4) [AJT21673.1]
  H799_YJM1341L00190 (Acf2) [AJV55186.1]
GH132
  H799_YJM1341I00051 (Sim1) [AJR46907.1]
  H799_YJM1341K00267 (Uth1) [AJS46108.1]
  H799_YJM1341M00399 [AJS85241.1]
  H799_YJM1341N00258 (Sun4) [AJT21551.1]
  H799_YJM1341J00096 (Nca3) [AJV41252.1]
GHnc
  H799_YJM1341B00187 (Ecm33) [AJQ11544.1]
  H799_YJM1341C00024 (Sps22) [AJQ41342.1]
  H799_YJM1341M00347 [AJS85191.1]
  H799_YJM1341D00292 (Pst1) [AJU94948.1]
  H799_YJM1341D00729 (Sps2) [AJU95360.1]
GT1
  H799_YJM1341B00180 (Alg14) [AJQ11537.1]
  H799_YJM1341G00214 (Alg13) [AJS22784.1]
  H799_YJM1341L05025 (Atg26) [AJV55216.1]
GT2
  H799_YJM1341B00130 (Chs3) [AJQ11493.1]
  H799_YJM1341B00145 (Chs2) [AJQ11505.1]
  H799_YJM1341N00135 (Chs1) [AJT21431.1]
  H799_YJM1341P00439 (Dpm1) [AJW19288.1]
  H799_YJM1341P00049 (Alg5) [AJW18919.1]
GT3
  H799_YJM1341L05089 (Gsy2) [AJV55275.1]
  H799_YJM1341F00080 (Gsy1) [AJV22455.1]
GT4
  H799_YJM1341G00195 (Alg2) [AJS22769.1]
  H799_YJM1341N00275 (Alg11) [AJT21566.1]
  H799_YJM1341P00101 (Spt14) [AJW18969.1]
GT8
  H799_YJM1341O00485 (Gnt1) [AJT97120.1]
  H799_YJM1341J00075 (Glg2) [AJV41231.1]
GT15
  H799_YJM1341B00314 (Ktr3) [AJQ11669.1]
  H799_YJM1341B00306 (Ktr4) [AJQ11661.1]
  H799_YJM1341I00092 (Ktr7) [AJR46943.1]
  H799_YJM1341K00285 (Ktr2) [AJS46125.1]
  H799_YJM1341N00298 (Ktr5) [AJT21585.1]
  H799_YJM1341O00268 (Ktr1) [AJT96921.1]
  H799_YJM1341D00692 (Kre2) [AJU95325.1]
  H799_YJM1341P00222 (Ktr6) [AJW19085.1]
  H799_YJM1341J00073 (Yur1) [AJV41229.1]
GT20
  H799_YJM1341B00234 (Tps1) [AJQ11589.1]
  H799_YJM1341M00034 (Tsl1) [AJS84909.1]
  H799_YJM1341M00417 (Tps3) [AJS85257.1]
  H799_YJM1341D00313 (Tps2) [AJU94967.1]
GT22
  H799_YJM1341G00119 (Gpi10) [AJS22700.1]
  H799_YJM1341N00357 (Alg12) [AJT21638.1]
  H799_YJM1341N00112 (Alg9) [AJT21408.1]
  H799_YJM1341O00315 (Smp3) [AJT96963.1]
GT24
  H799_YJM1341O00498 (Kre5) [AJT97133.1]
GT32
  H799_YJM1341B00268 (Csh1) [AJQ11623.1]
  H799_YJM1341G00223 (Och1) [AJS22791.1]
  H799_YJM1341J00289 (Hoc1) [AJV41420.1]
  H799_YJM1341P00218 (Sur1) [AJW19082.1]
GT33
  H799_YJM1341B00220 (Alg1) [AJQ11575.1]
GT34
  H799_YJM1341D00476 (Mnn10) [AJU95121.1]
  H799_YJM1341J00032 (Mnn11) [AJV41191.1]
GT39
  H799_YJM1341A00038 (Pmt2) [AJO96131.1]
  H799_YJM1341G00467 (Pmt6) [AJS23010.1]
  H799_YJM1341O00486 (Pmt3) [AJT97121.1]
  H799_YJM1341D00147 (Pmt1) [AJU94817.1]
  H799_YJM1341D00148 (Pmt5) [AJU94818.1]
  H799_YJM1341D00536 [AJU95177.1]
  H799_YJM1341J00356 (Pmt4) [AJV41483.1]
GT48
  H799_YJM1341G00293 (Gsc2) [AJS22856.1]
  H799_YJM1341M00465 (Fks3) [AJS85303.1]
  H799_YJM1341L05173 (Fks1) [AJV55348.1]
GT50
  H799_YJM1341J00232 (Gpi14) [AJV41370.1]
GT57
  H799_YJM1341O00236 (Alg8) [AJT96892.1]
  H799_YJM1341O00169 (Alg6) [AJT96833.1]
GT58
  H799_YJM1341B00027 (Alg3) [AJQ11395.1]
GT59
  H799_YJM1341G00497 (Die2) [AJS23036.1]
GT62
  H799_YJM1341M00017 (Van1) [AJS84894.1]
  H799_YJM1341E00040 (Anp1) [AJU47802.1]
  H799_YJM1341P00225 (Mnn9) [AJW19088.1]
GT66
  H799_YJM1341G00238 (Stt3) [AJS22805.1]
GT71
  H799_YJM1341B00122 (Mnn2) [AJQ11485.1]
  H799_YJM1341I00160 (Mnt3) [AJR47005.1]
  H799_YJM1341G00007 (Mnt2) [AJS22594.1]
  H799_YJM1341N00390 (Mnt4) [AJT21668.1]
  H799_YJM1341E00080 (Mnn1) [AJU47836.1]
  H799_YJM1341J00029 (Mnn5) [AJV41188.1]
GT76
  H799_YJM1341B00112 (Gpi18) [AJQ11476.1]
CE4
  H799_YJM1341L05137 (Cda1) [AJV55320.1]
  H799_YJM1341L05139 (Cda2) [AJV55322.1]
AA1
  H799_YJM1341M00201 (Fet3) [AJS85055.1]
  H799_YJM1341D00714 (Gmc1) [AJU95347.1]
  H799_YJM1341F00018 (Fet5) [AJV22403.1]
AA6
  H799_YJM1341B00159 (Rfs1) [AJQ11518.1]
  H799_YJM1341C00069 (Ycp4) [AJQ41384.1]
  H799_YJM1341D00267 (Pst2) [AJU94927.1]
CBM18+GH16
  H799_YJM1341E00036 (Utr2) [AJU47798.1]
  H799_YJM1341L05047 (Crr1) [AJV55238.1]
CBM21
  H799_YJM1341I00129 (Pig2) [AJR46977.1]
  H799_YJM1341E00144 (Gip2) [AJU47896.1]
  H799_YJM1341O00344 (Gac1) [AJT96991.1]
  H799_YJM1341L05105 (Pig1) [AJV55290.1]
CBM48
  H799_YJM1341G00054 (Sip2) [AJS22640.1]
  H799_YJM1341N00152 (Mdg1) [AJT21448.1]
  H799_YJM1341E00112 (Gal83) [AJU47865.1]
  H799_YJM1341H00206 (Crp1) [AJV32190.1]
  H799_YJM1341P00090 (Uip4) [AJW18959.1]
CBM48+GH13
  H799_YJM1341E00069 (Glc3) [AJU47827.1]